# RNA processing > pre-mRNA splicing > spliceosome-associated non-snRNP MOS4-associated complex (MAC) > core components > component CDC5/MAC1

Organism: Sequoiadendron giganteum
Source: MapMan bin assignment (PLAZA 5.0)

Genes assigned to this bin (2):
- SEGI_20641
- SEGI_38835

Identifier: 16.2.5.1.2
Parent bin: RNA processing > pre-mRNA splicing > spliceosome-associated non-snRNP MOS4-associated complex (MAC) > core components
